Pathway: C5-Branched dibasic acid metabolism - Schaalia odontolytica
KEGG pathway soo00660
Organism: Schaalia odontolytica (Prokaryotes > Bacteria > Actinomycetota > Schaalia)
Derived from the reference map by orthology, which does not show that the pathway is active here.
Class: Metabolism > Carbohydrate metabolism

## Isoleucine biosynthesis, pyruvate => 2-oxobutanoate (module M00535, partly present)
Step 1: Pyruvate => (R)-2-Methylmalate. Reaction R07399. No gene is listed for this step.
Step 2: (R)-2-Methylmalate <=> 2-Methylmaleate. (R)-2-Methylmalate <=> 2-Methylmaleate + H2O (R03896, EC 4.2.1.35). Catalysed by 3-isopropylmalate/(R)-2-methylmalate dehydratase large subunit: leuC (FBF35_03795); 3-isopropylmalate/(R)-2-methylmalate dehydratase small subunit: leuD (FBF35_03800).
Step 3: 2-Methylmaleate <=> D-erythro-3-Methylmalate. 2-Methylmaleate + H2O <=> D-erythro-3-Methylmalate (R03898, EC 4.2.1.35). Catalysed by 3-isopropylmalate/(R)-2-methylmalate dehydratase large subunit: leuC; 3-isopropylmalate/(R)-2-methylmalate dehydratase small subunit: leuD.
Step 4: D-erythro-3-Methylmalate <=> 2-Oxobutanoate. 2-Oxobutanoate + CO2 + NADH + H+ <=> D-erythro-3-Methylmalate + NAD+ (R00994, EC 1.1.1.85). Catalysed by 3-isopropylmalate dehydrogenase: FBF35_06835.

## Further reactions
- Pyruvate => (S)-2-Acetolactate. (S)-2-Acetolactate + CO2 <=> 2 Pyruvate (R00226, EC 2.2.1.6). Catalysed by acetolactate synthase I/II/III large subunit: FBF35_06855; acetolactate synthase I/III small subunit: ilvN (FBF35_06850).
- Itaconate <=> Itaconyl-CoA. ATP + Itaconate + CoA <=> ADP + Orthophosphate + Itaconyl-CoA (R02404, EC 6.2.1.5). Catalysed by succinyl-CoA synthetase alpha subunit: sucD (FBF35_02420); succinyl-CoA synthetase beta subunit: sucC (FBF35_02415).
